Organism: Lotus japonicus
Source: MapMan bin assignment (MapMan store resource 543)

Genes assigned to this bin (1):
- lotjagi3g1v0531200

MapMan bin: Protein translocation > nucleus > nuclear pore complex (NPC) > inner ring > scaffold nucleoporin (NUP188)
Identifier: 23.5.1.2.2
Parent bin: Protein translocation > nucleus > nuclear pore complex (NPC) > inner ring
